# Fructose and mannose metabolism - Halosimplex rubrum
KEGG pathway hrr00051
Organism: Halosimplex rubrum (Prokaryotes > Archaea > Methanobacteriota > Halosimplex)
The steps and any description are KEGG's general ones. This genome's genes are matched to them by orthology.
Class: Metabolism > Carbohydrate metabolism

[GDP-Man biosynthesis, Man => GDP-Man (module M01015, partly present)]
(1) D-Mannose => D-Mannose 6-phosphate. Reaction R01326. No gene is listed for this step.
(2) D-Mannose 6-phosphate <=> D-Mannose 1-phosphate (R01818, EC 5.4.2.8). Catalysed by phosphomannomutase / phosphoglucomutase: glmM (HZS55_02795).
(3) D-Mannose 1-phosphate => GDP-mannose. GTP + D-Mannose 1-phosphate <=> Diphosphate + GDP-mannose (R00885, EC 2.7.7.13). Catalysed by mannose-1-phosphate guanylyltransferase: HZS55_21395.

[Further reactions]
- D-Fructose => D-Fructose 6-phosphate. ATP + D-Fructose <=> ADP + D-Fructose 6-phosphate (R00760, EC 2.7.1.4). Catalysed by fructokinase: HZS55_01110, HZS55_13760.
- D-Fructose 1,6-bisphosphate => D-Fructose 6-phosphate. D-Fructose 1,6-bisphosphate + H2O <=> D-Fructose 6-phosphate + Orthophosphate (R00762, EC 3.1.3.11). Catalysed by fructose-1,6-bisphosphatase I: HZS55_09675.
- D-Fructose 1,6-bisphosphate <=> D-Glyceraldehyde 3-phosphate. D-Fructose 1,6-bisphosphate <=> Glycerone phosphate + D-Glyceraldehyde 3-phosphate (R01068, EC 4.1.2.13). Catalysed by fructose-bisphosphate aldolase, class I: HZS55_09670; fructose-bisphosphate aldolase / 2-amino-3,7-dideoxy-D-threo-hept-6-ulosonate synthase: HZS55_09305.
- D-Glyceraldehyde 3-phosphate <=> Glycerone phosphate (R01015, EC 5.3.1.1). Catalysed by triosephosphate isomerase (TIM): tpiA (HZS55_15210).
- D-Fructose 1-phosphate <=> Glycerone phosphate + D-Glyceraldehyde (R02568, EC 4.1.2.13). Catalysed by fructose-bisphosphate aldolase, class I: HZS55_09670; fructose-bisphosphate aldolase / 2-amino-3,7-dideoxy-D-threo-hept-6-ulosonate synthase: HZS55_09305.
